Organism: Sylvia borin. Proteins placed by automatic annotation (unreviewed entries).

Member: alkylglycerone-phosphate synthase (EC 2.5.1.26). Genes: Agps_0 (SYLBOR_R07704, A0A7L1FDH1), Agps_1 (SYLBOR_R07706, A0A7L1FDK2), Agps_2 (SYLBOR_R07707, A0A7L1FDM3)
  a long chain fatty alcohol + a 1-acylglycerone 3-phosphate = a 1-O-alkylglycerone 3-phosphate + a long-chain fatty acid + H(+) [RHEA:36171]

Pathway: ether lipid biosynthesis (glycerolipid metabolism) in Sylvia borin.
